# Redox homeostasis > thiol-based redox regulation > thioredoxin reductase activities > ferredoxin-dependent thioredoxin reductase (FTR) complex > subunit beta

Organism: Lolium perenne
Source: MapMan bin assignment (PLAZA 5.0)

Genes assigned to this bin (1):
- V3.Lp_chr6_0G9302

Identifier: 10.4.1.2.2
Parent bin: Redox homeostasis > thiol-based redox regulation > thioredoxin reductase activities > ferredoxin-dependent thioredoxin reductase (FTR) complex
